RNA biosynthesis > transcriptional activation > B3 superfamily > LAV-VAL transcription factor
Arabidopsis thaliana, MapMan bin assignment (Mercator4 X4, Ensembl Plants 39)

Identifier: 15.7.5.4
Parent bin: RNA biosynthesis > transcriptional activation > B3 superfamily

Genes assigned to this bin (3):
- HSI2 (B3 domain-containing transcription repressor VAL1)
- HSL1
- VAL3 (VP1/ABI3-like 3)
